# Protein modification > peptide maturation > endomembrane system > SPC endoplasmic signal peptidase complex > SPCs2 component

Organism: Chondrus crispus
Source: MapMan bin assignment (Mercator4 X4, Ensembl Plants 39)

Genes assigned to this bin (1):
- CHC_T00003254001 (hypothetical protein)

Identifier: 18.14.1.1.3
Parent bin: Protein modification > peptide maturation > endomembrane system > SPC endoplasmic signal peptidase complex
